Pathway: Sulfur metabolism - Candidatus Nitrososphaera gargensis
KEGG pathway nga00920
Organism: Candidatus Nitrososphaera gargensis (Prokaryotes > Archaea > Nitrososphaerota > Nitrososphaera)
Derived from the reference map by orthology, which does not show that the pathway is active here.
Class: Metabolism > Energy metabolism

Assimilatory sulfate reduction, sulfate => H2S (module M00176, complete in this genome)
1) Sulfate <=> Adenylyl sulfate. ATP + Sulfate <=> Diphosphate + Adenylyl sulfate (R00529, EC 2.7.7.4). Catalysed by sulfate adenylyltransferase: sat (Ngar_c10290).
2) Adenylyl sulfate => 3'-Phosphoadenylyl sulfate. ATP + Adenylyl sulfate <=> ADP + 3'-Phosphoadenylyl sulfate (R00509, EC 2.7.1.25). Catalysed by adenylylsulfate kinase: Ngar_c08900, Ngar_c35700.
3) 3'-Phosphoadenylyl sulfate => Sulfite. Thioredoxin + 3'-Phosphoadenylyl sulfate <=> Thioredoxin disulfide + Sulfite + Adenosine 3',5'-bisphosphate (R02021, EC 1.8.4.8). Catalysed by phosphoadenosine phosphosulfate reductase: Ngar_c10300.
4) Sulfite <=> Hydrogen sulfide. Hydrogen sulfide + 6 Oxidized ferredoxin + 3 H2O <=> Sulfite + 6 Reduced ferredoxin + 6 H+ (R00859, EC 1.8.7.1). Catalysed by sulfite reductase (ferredoxin): sir1 (Ngar_c06440).

Further reactions
- O-Acetyl-L-serine + Hydrogen sulfide => L-Cysteine. O-Acetyl-L-serine + Hydrogen sulfide <=> L-Cysteine + Acetate (R00897, EC 2.5.1.47). Catalysed by cysteine synthase: cysM1 (Ngar_c01510).
- Hydrogen sulfide => Polysulfide. n Hydrogen sulfide + n Quinone <=> Polysulfide + n Hydroquinone (R10152, EC 1.8.5.4). Catalysed by sulfide:quinone oxidoreductase: Ngar_c35160.
- Thiosulfate => Sulfite. Thiosulfate + Cyanide ion <=> Sulfite + Thiocyanate (R01931, EC 2.8.1.1). Catalysed by thiosulfate/3-mercaptopyruvate sulfurtransferase: Ngar_c06450, Ngar_c10380, Ngar_c21160, Ngar_c23680.

Other genes on the map
- Ngar_c10410: ABC uptake transporter, substrate-binding protein [K15553]
- Ngar_c26490: ABC uptake transporter, substrate-binding protein [K15553]
- Ngar_c10430: ABC uptake transporter, permease protein [K15554]
- Ngar_c26470: ABC uptake transporter, permease protein [K15554]
- Ngar_c05060: ABC uptake transporter, ATP-binding protein [K15555; EC 7.6.2.14]
- Ngar_c10420: ABC uptake transporter, ATP-binding protein [K15555; EC 7.6.2.14]
- Ngar_c26480: ABC uptake transporter, ATP-binding protein [K15555; EC 7.6.2.14]

Modules complete in this genome
- Assimilatory sulfate reduction, sulfate => H2S (M00176)
